Menaquinone biosynthesis in Sporolactobacillus shoreae

Class: Quinol/quinone metabolism. Proteins placed by automatic annotation (unreviewed entries).

Sub-pathway: menaquinol from 1,4-dihydroxy-2-naphthoate
Step 1 of 2: 1,4-dihydroxy-2-naphthoate polyprenyltransferase (EC 2.5.1.74). Genes: menA (E4665_13050, A0A4Z0GM47)
  an all-trans-polyprenyl diphosphate + 1,4-dihydroxy-2-naphthoate + H(+) = a 2-demethylmenaquinol + CO2 + diphosphate [RHEA:26478]
Step 2 of 2: demethylmenaquinone methyltransferase (EC 2.1.1.163). Genes: menG (E4665_09255, A0A4Z0GM83)
  a 2-demethylmenaquinol + S-adenosyl-L-methionine = a menaquinol + S-adenosyl-L-homocysteine + H(+) [RHEA:42640]

Not placed at a step:
Member: o-succinylbenzoate--CoA ligase (EC 6.2.1.26). Genes: menE (E4665_13015, A0A4Z0GL84)
  2-succinylbenzoate + ATP + CoA = 2-succinylbenzoyl-CoA + AMP + diphosphate [RHEA:17009]
Member: 2-succinyl-5-enolpyruvyl-6-hydroxy-3-cyclohexene-1-carboxylic-acid synthase (EC 2.2.1.9). Genes: menD (E4665_16680, A0A4Z0GJE7)
  isochorismate + 2-oxoglutarate + H(+) = 5-enolpyruvoyl-6-hydroxy-2-succinyl-cyclohex-3-ene-1-carboxylate + CO2 [RHEA:25593]
Member: 2-succinyl-6-hydroxy-2,4-cyclohexadiene-1-carboxylate synthase (EC 4.2.99.20). Genes: menH (E4665_16685, A0A4Z0GHS0)
  5-enolpyruvoyl-6-hydroxy-2-succinyl-cyclohex-3-ene-1-carboxylate = (1R,6R)-6-hydroxy-2-succinyl-cyclohexa-2,4-diene-1-carboxylate + pyruvate [RHEA:25597]
Member: 1,4-dihydroxy-2-naphthoyl-CoA synthase (EC 4.1.3.36). Genes: menB (E4665_13020, A0A4Z0GJY2)
  2-succinylbenzoyl-CoA + H(+) = 1,4-dihydroxy-2-naphthoyl-CoA + H2O [RHEA:26562]
Other members. Genes: menC (E4665_16690, A0A4Z0GIL6)
